Pathway: Insect hormone biosynthesis - Anopheles coluzzii
KEGG pathway acoz00981
Organism: Anopheles coluzzii (Eukaryotes > Animals > Insects > Diptera)
The steps and any description are KEGG's general ones. This genome's genes are matched to them by orthology.
Class: Metabolism > Metabolism of terpenoids and polyketides

## Molting hormone biosynthesis, insects, 2,22,25-trideoxyecdysone => ecdysone => 20-hydroxyecdysone (module M01013, complete in this genome)
1) 2,22,25-Trideoxyecdysone <=> 2,22-Dideoxyecdysone (R08133, EC 1.14.-.-). Catalysed by ecdysteroid 25-hydroxylase: 120948058.
2) 2,22-Dideoxyecdysone => 2-Deoxyecdysone. 2,22-Dideoxyecdysone + Oxygen + 2 Reduced adrenal ferredoxin + 2 H+ <=> 2-Deoxyecdysone + 2 Oxidized adrenal ferredoxin + H2O (R08134, EC 1.14.15.44). Catalysed by 3-dehydro-2,22-dideoxyecdysone 22-hydroxylase: dib (120954028).
3) 2-Deoxyecdysone <=> Ecdysone (R08135, EC 1.14.-.-). Catalysed by ecdysteroid 2-hydroxylase: sad (120950923).
4) Ecdysone => 20-Hydroxyecdysone. Ecdysone + Reduced acceptor + Oxygen <=> 20-Hydroxyecdysone + Acceptor + H2O (R02374, EC 1.14.99.22). Catalysed by ecdysone 20-monooxygenase: shd (120954001).

## Juvenile hormone biosynthesis, insects, farnesyl-PP => juvenile hormone III (module M01047, partly present)
1) trans,trans-Farnesyl diphosphate => (2E,6E)-Farnesol. trans,trans-Farnesyl diphosphate + 2 H2O <=> (2E,6E)-Farnesol + 2 Orthophosphate (R08144, EC 3.1.3.-). Catalysed by farnesyl diphosphate phosphatase: 120960757, 120961056, 120954928, 120956031.
2) (2E,6E)-Farnesol => 2-trans,6-trans-Farnesal. (2E,6E)-Farnesol + NADP+ <=> 2-trans,6-trans-Farnesal + NADPH + H+ (R03264, EC 1.1.1.216). Catalysed by NADP+-dependent farnesol dehydrogenase: 120951265, 120953739, 120953741, 120953742, 120953743, 120957880.
3) 2-trans,6-trans-Farnesal => Farnesoic acid. 2-trans,6-trans-Farnesal + NAD+ + H2O <=> Farnesoic acid + NADH + H+ (R08146, EC 1.2.1.3). Catalysed by aldehyde dehydrogenase (NAD+): Aldh (120948220), 120955602, 120950343.
4) Farnesoic acid => Methyl farnesoate. Farnesoic acid + S-Adenosyl-L-methionine <=> Methyl farnesoate + S-Adenosyl-L-homocysteine (R08147, EC 2.1.1.325). Catalysed by juvenile hormone-III synthase: jhamt (120949713).
5) Methyl farnesoate => Juvenile hormone III. Reaction R08148. No gene is listed for this step.
6) From the product of step 3: Farnesoic acid => Juvenile hormone III acid. Reaction R10925. No gene is listed for this step.
7) Juvenile hormone III acid => Juvenile hormone III. Juvenile hormone III acid + S-Adenosyl-L-methionine <=> Juvenile hormone III + S-Adenosyl-L-homocysteine (R08151, EC 2.1.1.325). Catalysed by juvenile hormone-III synthase: jhamt.

## Further reactions
* Juvenile hormone III => Juvenile hormone III acid. Juvenile hormone III + H2O <=> Juvenile hormone III acid + Methanol (R08149, EC 3.1.1.59). Catalysed by juvenile-hormone esterase: 120952446, 120953460, 120961449, 120947906, 120947907.
* Juvenile hormone III acid => (10S)-Juvenile hormone III acid diol. Juvenile hormone III acid + H2O <=> (10S)-Juvenile hormone III acid diol (R08152). Catalysed by juvenile hormone epoxide hydrolase: 120956776, 120956777, 120956778.
* Juvenile hormone III => (10S)-Juvenile hormone III diol. Juvenile hormone III + H2O <=> (10S)-Juvenile hormone III diol (R08153). Catalysed by juvenile hormone epoxide hydrolase: 120956776, 120956777, 120956778.
* (10S)-Juvenile hormone III diol => (10S)-Juvenile hormone III acid diol. (10S)-Juvenile hormone III diol + H2O <=> (10S)-Juvenile hormone III acid diol + Methanol (R08150, EC 3.1.1.59). Catalysed by juvenile-hormone esterase: 120952446, 120953460, 120961449, 120947906, 120947907.
* Cholesterol => 7-Dehydrocholesterol. Cholesterol + Oxygen + NADH + H+ <=> 7-Dehydrocholesterol + NAD+ + 2 H2O (R11007, EC 1.14.19.21). Catalysed by cholesterol 7-desaturase: nvd (120957273).
* 7-Dehydrocholesterol <=> 14alpha-Hydroxy-5beta-cholest-7-ene-3,6-dione (R08132). Catalysed by cytochrome P450 family 307 subfamily A: 120959497, spo (120954669).
* 14alpha-Hydroxy-5beta-cholest-7-ene-3,6-dione <=> 2,22-Dideoxy-3-dehydroecdysone (R08136, EC 1.14.-.-). Catalysed by ecdysteroid 25-hydroxylase: 120948058.
* 2,22-Dideoxy-3-dehydroecdysone => 3-Dehydro-2-deoxyecdysone. 2,22-Dideoxy-3-dehydroecdysone + Oxygen + 2 Reduced adrenal ferredoxin + 2 H+ <=> 3-Dehydro-2-deoxyecdysone + 2 Oxidized adrenal ferredoxin + H2O (R08138, EC 1.14.15.44). Catalysed by 3-dehydro-2,22-dideoxyecdysone 22-hydroxylase: dib.
* 3-Dehydro-2-deoxyecdysone <=> 3-Dehydroecdysone (R08139, EC 1.14.-.-). Catalysed by ecdysteroid 2-hydroxylase: sad.
* Cholesterol => 7-Dehydrocholesterol. Cholesterol + Oxygen + NADPH + H+ <=> 7-Dehydrocholesterol + NADP+ + 2 H2O (R11008, EC 1.14.19.21). Catalysed by cholesterol 7-desaturase: nvd.

## Compounds on the reference map, across all species
Cholesterol; trans,trans-Farnesyl diphosphate; Ecdysone; (2E,6E)-Farnesol; 7-Dehydrocholesterol; 3-Dehydroecdysone; 20-Hydroxyecdysone; 2-trans,6-trans-Farnesal; Juvenile hormone III; 2,22,25-Trideoxyecdysone; 2,22-Dideoxyecdysone; 2-Deoxyecdysone; 3-Epiecdysone; 3-Dehydro-2-deoxyecdysone; 2,22-Dideoxy-3-dehydroecdysone; 26-Hydroxyecdysone; 20,26-Dihydroxyecdysone; Farnesoic acid; Methyl farnesoate; Juvenile hormone III acid; (10S)-Juvenile hormone III diol; (10S)-Juvenile hormone III acid diol; (10S)-Juvenile hormone III diol phosphate; 12-trans-Hydroxy juvenile hormone III; 14alpha-Hydroxy-5beta-cholest-7-ene-3,6-dione

## Modules complete in this genome
* Molting hormone biosynthesis, insects, 2,22,25-trideoxyecdysone => ecdysone => 20-hydroxyecdysone (M01013)

## Related pathways
* Terpenoid backbone biosynthesis
